Pathway: Glycerolipid metabolism - Cysteiniphilum sp. QT6929
KEGG pathway cys00561
Organism: Cysteiniphilum sp. QT6929 (Prokaryotes > Bacteria > other Gammaproteobacteria > Cysteiniphilum)
Derived from the reference map by orthology, which does not show that the pathway is active here.
Class: Metabolism > Lipid metabolism

Reactions
1-Acyl-sn-glycerol 3-phosphate => Phosphatidate. Phosphatidate + CoA <=> 1-Acyl-sn-glycerol 3-phosphate + Acyl-CoA (R02241, EC 2.3.1.51). Catalysed by 1-acyl-sn-glycerol-3-phosphate acyltransferase: NYP54_08510.
Glycerol => sn-Glycerol 3-phosphate. ATP + Glycerol <=> ADP + sn-Glycerol 3-phosphate (R00847, EC 2.7.1.30). Catalysed by glycerol kinase: glpK (NYP54_07035).
Acyl phosphate + sn-Glycerol 3-phosphate => 1-Acyl-sn-glycerol 3-phosphate. Acyl phosphate + sn-Glycerol 3-phosphate <=> 1-Acyl-sn-glycerol 3-phosphate + Orthophosphate (R12241, EC 2.3.1.275). Catalysed by acyl phosphate:glycerol-3-phosphate acyltransferase: plsY (NYP54_11315).
Acyl-[acyl-carrier protein] => Acyl phosphate. Acyl-[acyl-carrier protein] + Orthophosphate <=> Acyl phosphate + Acyl-carrier protein (R12240, EC 2.3.1.274). Catalysed by phosphate acyltransferase: plsX (NYP54_04845).
